Organism: Sorghum bicolor
Source: MapMan bin assignment (PLAZA 5.0)

Subgroup 1 (6):
LOC8056755, LOC8085547, LOC8074472, LOC8081062, LOC8060457, LOC8061974

Regulatory protein (3):
LOC110434511, LOC8058063, LOC8065487

MapMan bin: RNA processing > RNA 3'-end processing > mRNA polyadenylation > poly(A) RNA polymerase activity
Identifier: 16.3.1.1
Parent bin: RNA processing > RNA 3'-end processing > mRNA polyadenylation
Child terms with annotated genes: RNA processing > RNA 3'-end processing > mRNA polyadenylation > poly(A) RNA polymerase activity > poly(A) RNA polymerase (6); RNA processing > RNA 3'-end processing > mRNA polyadenylation > poly(A) RNA polymerase activity > poly(A) RNA polymerase regulatory protein (3)
